L-tryptophan biosynthesis in Sediminibacillus halophilus

Class: Amino-acid biosynthesis. Proteins placed by automatic annotation (unreviewed entries).

Sub-pathway: L-tryptophan from chorismate
Step 1 of 5: anthranilate synthase (EC 4.1.3.27). Genes: trpE (SAMN05216244_2644, A0A1G9TM08)
  chorismate + L-glutamine = anthranilate + pyruvate + L-glutamate + H(+) [RHEA:21732]
Step 2 of 5: anthranilate phosphoribosyltransferase (EC 2.4.2.18). Genes: trpD (SAMN05216244_2646, A0A1G9TM32)
  N-(5-phospho-beta-D-ribosyl)anthranilate + diphosphate = 5-phospho-alpha-D-ribose 1-diphosphate + anthranilate [RHEA:11768]
Step 3 of 5: phosphoribosylanthranilate isomerase (EC 5.3.1.24). Genes: trpF (SAMN05216244_2648, A0A1G9TMF0)
  N-(5-phospho-beta-D-ribosyl)anthranilate = 1-(2-carboxyphenylamino)-1-deoxy-D-ribulose 5-phosphate [RHEA:21540]
Step 4 of 5: indole-3-glycerol-phosphate synthase (EC 4.1.1.48). Genes: trpC (SAMN05216244_2647, A0A1G9TMC2)
  1-(2-carboxyphenylamino)-1-deoxy-D-ribulose 5-phosphate + H(+) = (1S,2R)-1-C-(indol-3-yl)glycerol 3-phosphate + CO2 + H2O [RHEA:23476]
Step 5 of 5: tryptophan synthase (EC 4.2.1.20). Genes: trpB (SAMN05216244_2649, A0A1G9TMJ9), trpA (SAMN05216244_2650, A0A1G9TMZ8)
  (1S,2R)-1-C-(indol-3-yl)glycerol 3-phosphate + L-serine = D-glyceraldehyde 3-phosphate + L-tryptophan + H2O [RHEA:10532]
